A KEGG organism pathway
Organism: Gordonia alkanivorans (Prokaryotes > Bacteria > Actinomycetota > Gordonia)
The steps and any description are KEGG's general ones. This genome's genes are matched to them by orthology.

[Interactions and regulation (reference wiring, genes placed by orthology)]
- Sulfate/Thiosulfate is linked to the complex of C5O27_11660 [cysA] + cysW + cysT (relation type not given).
- Orthophosphate is linked to the complex of C5O27_08380 [pstB] + pstA + pstC + pstS (relation type not given).
- Lipopolysaccharide is linked to the complex of C5O27_03475 [wzt] + C5O27_03470 [wzm] (relation type not given).
- Hemine is linked to the complex of C5O27_09855 [hrtA] + C5O27_09860 [hrtB] (relation type not given).
- Thiamine is linked to the complex of C5O27_10865 [thiQ] + C5O27_10860 [thiP] + C5O27_10855 [thiB] (relation type not given).
- Fe3+ is linked to the complex of C5O27_06810 [afuC] + C5O27_06805 [afuB] + C5O27_06800 [afuA] (relation type not given).
- Molybdate is linked to the complex of C5O27_06065 [modC] + modB + modA (relation type not given).
- L-Glutamate is linked to the complex of C5O27_13805 [gluA] + C5O27_13790 [gluD] + C5O27_13795 [gluC] + C5O27_13800 [gluB] (relation type not given).
- Maltose/Maltodextrin is linked to C5O27_18615 [msmX] (relation type not given).
- Betaine/Choline/L-Proline is linked to the complex of C5O27_20110 [opuA] + C5O27_20105 [opuBD]/C5O27_20115 [opuBD] + C5O27_20120 [opuC]/C5O27_18550 [opuC] (relation type not given).
- Galactose oligosaccharide/Cyclomaltodextrin/Maltodextrin is linked to C5O27_18615 [msmX] (relation type not given).
- L-Valine/L-Leucine/L-Isoleucine is linked to the complex of C5O27_15980 [livF] group (C5O27_15980 [livF], C5O27_06615 [livF], C5O27_15610 [livF], C5O27_17620 [livF]) + C5O27_06620 [livG]/C5O27_17615 [livG] + C5O27_17610 [livM] + C5O27_17605 [livH] + C5O27_15970 [livK]/C5O27_15600 [livK]/C5O27_17625 [livK] (relation type not given).
- Melibiose/Raffinose/Isomaltotriose is linked to C5O27_18615 [msmX] (relation type not given).
- Mannitol/D-Sorbitol is linked to C5O27_18615 [msmX] (relation type not given).
- D-Methionine is linked to the complex of C5O27_19900 [metN] + C5O27_19905 [metI] + C5O27_19910 [metQ] (relation type not given).
- Urea is linked to the complex of urtE + urtD + urtC + urtB + urtA (relation type not given).
- Sucrose/Maltose/alpha,alpha-Trehalose is linked to C5O27_18615 [msmX] (relation type not given).
- alpha,alpha-Trehalose/Maltose is linked to the complex of C5O27_18620 [thuG] + C5O27_18625 [thuF] + C5O27_18630 [thuE] (relation type not given).
- Glutathione is linked to the complex of C5O27_02130 [gsiA] + C5O27_02135 [gsiD] + C5O27_02140 [gsiC] + C5O27_02125 [gsiB] (relation type not given).
- Cellobiose is linked to C5O27_18615 [msmX] (relation type not given).
- alpha-1,5-L-Arabinobiose/alpha-1,5-L-Arabinotriose/alpha-1,5-L-Arabinotetraose is linked to C5O27_18615 [msmX] (relation type not given).
- Chitobiose is linked to C5O27_18615 [msmX] (relation type not given).
- Phospholipid is linked to the complex of C5O27_01850 [mlaF]/C5O27_21980 [mlaF] + C5O27_16165 [mlaE] group (C5O27_16165 [mlaE], C5O27_16170 [mlaE], C5O27_08280 [mlaE], C5O27_08285 [mlaE], C5O27_12610 [mlaE], C5O27_12615 [mlaE], C5O27_21970 [mlaE], C5O27_21975 [mlaE], C5O27_01890 [mlaE], C5O27_01895 [mlaE]) + C5O27_12625 [mlaD] group (C5O27_12625 [mlaD], C5O27_16175 [mlaD], C5O27_16180 [mlaD], C5O27_16185 [mlaD], C5O27_08290 [mlaD], C5O27_08295 [mlaD], C5O27_08300 [mlaD], C5O27_08305 [mlaD], C5O27_08310 [mlaD], C5O27_08315 [mlaD], C5O27_21940 [mlaD], C5O27_21945 [mlaD], C5O27_21955 [mlaD], C5O27_21960 [mlaD], C5O27_01875 [mlaD], C5O27_01880 [mlaD], C5O27_01860 [mlaD], C5O27_01865 [mlaD], C5O27_01870 [mlaD], C5O27_07435 [mlaD], C5O27_21950 [mlaD], C5O27_21965 [mlaD], C5O27_12620 [mlaD], C5O27_12630 [mlaD], C5O27_12635 [mlaD], C5O27_12640 [mlaD], C5O27_12645 [mlaD], C5O27_16190 [mlaD], C5O27_16195 [mlaD], C5O27_16200 [mlaD], C5O27_07440 [mlaD], C5O27_01885 [mlaD]) (relation type not given).
- Manganese is linked to the complex of C5O27_10240 [mntA] + C5O27_10235 [mntB] + C5O27_10245 [mntC] (relation type not given).
- Coelichelin/Fe-enterobactin is linked to the complex of C5O27_02065 [fagD]/C5O27_07870 [fagD] + C5O27_07855 [fepD] + C5O27_07845 [fepC] + C5O27_07850 [fepG] (relation type not given).
- D-Glucose/D-Mannose is linked to C5O27_18615 [msmX] (relation type not given).
- Adenosine/Inosine/Uridine is linked to the complex of C5O27_20025 [bmpA] + C5O27_20040 [nupC] + C5O27_20030 [nupA] + C5O27_20035 [nupB] (relation type not given).
- AI-2/D-Ribose/D-Xylose is linked to the complex of C5O27_04050 [rbsA] + C5O27_04055 [rbsC] (relation type not given).
- Biotin is linked to the complex of C5O27_19280 [bioN] + C5O27_19275 [bioM] + C5O27_19270 [bioY] (relation type not given).
- Biotin is linked to the complex of C5O27_03920 [ecfT] + C5O27_19270 [bioY] (relation type not given).
- sn-Glycerol 3-phosphate is linked to the complex of C5O27_09435 [ugpC] + C5O27_09425 [ugpE] + C5O27_09420 [ugpA] + C5O27_09430 [ugpB] (relation type not given).

[Genes]
- C5O27_11645: sulfate ABC transporter substrate-binding protein [K23163]
- cysT (C5O27_11650): sulfate ABC transporter permease subunit CysT [K02046]
- cysW (C5O27_11655): sulfate ABC transporter permease subunit CysW [K02047]
- C5O27_11660: sulfate ABC transporter ATP-binding protein [K02045; EC 7.3.2.3]
- modA (C5O27_06055): molybdate ABC transporter substrate-binding protein [K02020]
- modB (C5O27_06060): molybdate ABC transporter permease subunit [K02018]
- C5O27_06065: molybdenum ABC transporter ATP-binding protein [K02017; EC 7.3.2.5]
- C5O27_06800: iron ABC transporter substrate-binding protein [K02012]
- C5O27_06805: iron ABC transporter permease [K02011]
- C5O27_06810: ABC transporter ATP-binding protein [K02010; EC 7.2.2.7]
- C5O27_10855: thiamine ABC transporter substrate-binding protein [K02064]
- C5O27_10860: iron ABC transporter permease [K02063]
- C5O27_10865: ABC transporter [K02062; EC 7.6.2.15]
- C5O27_20120: glycine/betaine ABC transporter substrate-binding protein [K05845]
- C5O27_18550: glycine/betaine ABC transporter substrate-binding protein [K05845]
- C5O27_20105: ABC transporter permease [K05846]
- C5O27_20115: ABC transporter permease [K05846]
- C5O27_20110: ABC transporter [K05847; EC 7.6.2.9]
- C5O27_18615: sn-glycerol-3-phosphate ABC transporter ATP-binding protein UgpC [K10112; EC 7.5.2.-]
- C5O27_18630: ABC transporter substrate-binding protein [K10236]
- C5O27_18625: ABC transporter permease [K10237]
- C5O27_18620: carbohydrate ABC transporter permease [K10238]
- C5O27_12625: MCE family protein [K02067]
- C5O27_16175: MCE family protein [K02067]
- C5O27_16180: MCE family protein [K02067]
- C5O27_16185: MCE family protein [K02067]
- C5O27_08290: virulence factor Mce [K02067]
- C5O27_08295: mammalian cell entry protein [K02067]
- C5O27_08300: virulence factor Mce [K02067]
- C5O27_08305: MCE family protein [K02067]
- C5O27_08310: MCE family protein [K02067]
- C5O27_08315: virulence factor Mce [K02067]
- C5O27_21940: mammalian cell entry protein [K02067]
- C5O27_21945: mammalian cell entry protein [K02067]
- C5O27_21955: ABC transporter substrate-binding protein [K02067]
- C5O27_21960: MCE family protein [K02067]
- C5O27_01875: mammalian cell entry protein [K02067]
- C5O27_01880: MCE family protein [K02067]
- C5O27_01860: MCE family protein [K02067]
- C5O27_01865: MCE family protein [K02067]
- C5O27_01870: MCE family protein [K02067]
- C5O27_07435: mammalian cell entry protein [K02067]
- C5O27_21950: mammalian cell entry protein [K02067]
- C5O27_21965: mammalian cell entry protein [K02067]
- C5O27_12620: MCE family protein [K02067]
- C5O27_12630: MCE family protein [K02067]
- C5O27_12635: virulence factor Mce [K02067]
- C5O27_12640: MCE family protein [K02067]
- C5O27_12645: MCE family protein [K02067]
- C5O27_16190: MCE family protein [K02067]
- C5O27_16195: MCE family protein [K02067]
- C5O27_16200: MCE family protein [K02067]
- C5O27_07440: MCE family protein [K02067]
- C5O27_01885: mammalian cell entry protein [K02067]
- C5O27_16165: ABC transporter permease [K02066]
- C5O27_16170: ABC transporter permease [K02066]
- C5O27_08280: ABC transporter permease [K02066]
- C5O27_08285: ABC transporter permease [K02066]
- C5O27_12610: ABC transporter [K02066]
- C5O27_12615: ABC transporter permease [K02066]
- C5O27_21970: ABC transporter permease [K02066]
- C5O27_21975: ABC transporter permease [K02066]
- C5O27_01890: ABC transporter permease [K02066]
- C5O27_01895: ABC transporter permease [K02066]
- C5O27_01850: ABC transporter ATP-binding protein [K02065]
- C5O27_21980: ABC transporter ATP-binding protein [K02065]
- C5O27_20025: BMP family ABC transporter substrate-binding protein [K07335]
- C5O27_20035: ABC transporter permease [K23535]
- C5O27_20040: ABC transporter permease [K23536]
- C5O27_20030: sugar ABC transporter [K23537]
- C5O27_04055: ABC transporter permease [K10440]
- C5O27_04050: sugar ABC transporter ATP-binding protein [K10441; EC 7.5.2.7]
- C5O27_09430: ABC transporter substrate-binding protein [K05813]
- C5O27_09420: sugar ABC transporter permease [K05814]
- C5O27_09425: glycerol-3-phosphate ABC transporter permease [K05815]
- C5O27_09435: sugar ABC transporter ATP-binding protein [K05816; EC 7.6.2.10]
- pstS (C5O27_08365): phosphate ABC transporter substrate-binding protein PstS [K02040]
- pstC (C5O27_08370): phosphate ABC transporter permease subunit PstC [K02037]
- pstA (C5O27_08375): phosphate ABC transporter permease PtsA [K02038]
- C5O27_08380: phosphate ABC transporter ATP-binding protein [K02036; EC 7.3.2.1]
- C5O27_13800: ABC transporter substrate-binding protein [K10005]
- C5O27_13795: glutamate ABC transporter permease [K10006]
- C5O27_13790: glutamate ABC transporter permease [K10007]
- C5O27_13805: amino acid ABC transporter ATP-binding protein [K10008; EC 7.4.2.1]
- C5O27_15970: ABC transporter substrate-binding protein [K01999]
- C5O27_15600: branched-chain amino acid ABC transporter substrate-binding protein [K01999]
- C5O27_17625: amino acid ABC transporter substrate-binding protein [K01999]
- C5O27_17605: branched-chain amino acid ABC transporter permease [K01997]
- C5O27_17610: branched-chain amino acid ABC transporter permease [K01998]
- C5O27_06620: ABC transporter ATP-binding protein [K01995]
- C5O27_17615: ABC transporter ATP-binding protein [K01995]
- C5O27_15980: ABC transporter ATP-binding protein [K01996]
- C5O27_06615: ABC transporter ATP-binding protein [K01996]
- C5O27_15610: ABC transporter ATP-binding protein [K01996]
- C5O27_17620: ABC transporter ATP-binding protein [K01996]
- C5O27_19910: metal ABC transporter substrate-binding protein [K02073]
- C5O27_19905: ABC transporter permease [K02072]
- C5O27_19900: methionine ABC transporter ATP-binding protein [K02071]
- urtA (C5O27_10620): urea ABC transporter substrate-binding protein [K11959]
- urtB (C5O27_10625): urea ABC transporter permease subunit UrtB [K11960]
- urtC (C5O27_10630): urea ABC transporter permease subunit UrtC [K11961]
- urtD (C5O27_10635): urea ABC transporter ATP-binding protein UrtD [K11962]
- urtE (C5O27_10640): urea ABC transporter ATP-binding subunit UrtE [K11963]
- C5O27_02125: ABC transporter substrate-binding protein [K13889]
- C5O27_02140: ABC transporter permease [K13890]
- C5O27_02135: peptide ABC transporter permease [K13891]
- C5O27_02130: peptide ABC transporter ATP-binding protein [K13892]
- C5O27_02065: ABC transporter substrate-binding protein [K25286]
- C5O27_07870: ABC transporter substrate-binding protein [K25286]
- C5O27_07855: iron ABC transporter permease [K23186]
- C5O27_07850: iron ABC transporter [K23187]
- C5O27_07845: ABC transporter ATP-binding protein [K23188; EC 7.2.2.17, 7.2.2.-]
- C5O27_10245: metal ABC transporter substrate-binding protein [K11601]
- C5O27_10235: metal ABC transporter permease [K11602]
- C5O27_10240: ABC transporter [K11603; EC 7.2.2.5]
- C5O27_19270: biotin transporter BioY [K03523]
- C5O27_19280: energy-coupling factor transporter transmembrane protein EcfT [K16783]
- C5O27_19275: cobalt ABC transporter ATP-binding protein [K16784; EC 7.6.2.-]
- C5O27_03920: energy-coupling factor transporter transmembrane protein EcfT [K16785]
- C5O27_03470: ABC transporter permease [K09690]
- C5O27_03475: ABC transporter ATP-binding protein [K09691; EC 7.5.2.14]
- C5O27_09860: ABC transporter permease [K09813]
- C5O27_09855: ABC transporter ATP-binding protein [K09814; EC 7.6.2.-]
- C5O27_10200: ABC transporter permease [K09811]
- ftsE (C5O27_10195): cell division ATP-binding protein FtsE [K09812]
- C5O27_08085: ABC transporter [K14698; EC 7.-.-.-]
- C5O27_08090: ABC transporter [K14699; EC 7.-.-.-]
- C5O27_05710: multidrug ABC transporter ATP-binding protein [K18887]
- C5O27_05705: multidrug ABC transporter ATP-binding protein [K18888]
- cydC (C5O27_00630): thiol reductant ABC exporter subunit CydC [K16012]
- cydD (C5O27_00635): thiol reductant ABC exporter subunit CydD [K16013]
- C5O27_22105: ABC transporter ATP-binding protein [K18230]
- C5O27_17825: multidrug ABC transporter ATP-binding protein [K02471]

Name of this pathway: ABC transporters - Gordonia alkanivorans
KEGG pathway gav02010
Class: Environmental Information Processing > Membrane transport

The ATP-binding cassette (ABC) transporters form one of the largest known protein families, and are widespread in bacteria, archaea, and eukaryotes. They couple ATP hydrolysis to active transport of a wide variety of substrates such as ions, sugars, lipids, sterols, peptides, proteins, and drugs. The structure of a prokaryotic ABC transporter usually consists of three components; typically two integral membrane proteins each having six transmembrane segments, two peripheral proteins that bind and hydrolyze ATP, and a periplasmic (or lipoprotein) substrate-binding protein. Many of the genes for the three components form operons as in fact observed in many bacterial and archaeal genomes. On the other hand, in a typical eukaryotic ABC transporter, the membrane spanning protein and the ATP-binding protein are fused, forming a multi-domain protein with the membrane-spanning domain (MSD) and the nucleotide-binding domain (NBD).
